# Secondary metabolism > phenolics > flavonoid biosynthesis > polyketide/acetate pathway > hydroxyacyl-CoA dehydrogenase (HCD)

Organism: Chenopodium quinoa
Source: MapMan bin assignment (PLAZA 5.0)

Genes assigned to this bin (1):
- LOC110736368 (2-alkenal reductase (NADP(+)-dependent)-like)

Identifier: 9.2.2.1.2
Parent bin: Secondary metabolism > phenolics > flavonoid biosynthesis > polyketide/acetate pathway
